Biotin biosynthesis in Sodalis ligni

Class: Cofactor biosynthesis. Proteins placed by automatic annotation (unreviewed entries).

Sub-pathway: 7,8-diaminononanoate from 8-amino-7-oxononanoate (SAM route)
Step 1 of 1: adenosylmethionine--8-amino-7-oxononanoate transaminase (EC 2.6.1.62). Genes: bioA (EZJ58_2020, A0A4R1NIC0)
  (8S)-8-amino-7-oxononanoate + S-adenosyl-L-methionine = S-adenosyl-4-methylsulfanyl-2-oxobutanoate + (7R,8S)-7,8-diammoniononanoate [RHEA:16861]

Sub-pathway: biotin from 7,8-diaminononanoate
Step 1 of 2: dethiobiotin synthase (EC 6.3.3.3). Genes: bioD (EZJ58_0645, A0A4R1NAN0), bioD (EZJ58_2016, A0A4R1NGT2)
  (7R,8S)-7,8-diammoniononanoate + CO2 + ATP = (4R,5S)-dethiobiotin + ADP + phosphate + 3 H(+) [RHEA:15805]
Step 2 of 2: biotin synthase (EC 2.8.1.6). Genes: bioB (EZJ58_2019, A0A4R1NB56)
  (4R,5S)-dethiobiotin + (sulfur carrier)-SH + 2 reduced [2Fe-2S]-[ferredoxin] + 2 S-adenosyl-L-methionine = (sulfur carrier)-H + biotin + 2 5'-deoxyadenosine + 2 L-methionine + 2 oxidized [2Fe-2S]-[ferredoxin] [RHEA:22060]

Not placed at a step:
Member: enoyl-[acyl-carrier-protein] reductase (NADH) (EC 1.3.1.9). Genes: EZJ58_0517 (A0A4R1N7F7)
  a 2,3-saturated acyl-[ACP] + NAD(+) = a (2E)-enoyl-[ACP] + NADH + H(+) [RHEA:10240]
Member: malonyl-[acyl-carrier protein] O-methyltransferase (EC 2.1.1.197). Genes: bioC (EZJ58_2017, A0A4R1NAZ5)
  malonyl-[ACP] + S-adenosyl-L-methionine = malonyl-[ACP] methyl ester + S-adenosyl-L-homocysteine [RHEA:17105]
Member: 8-amino-7-oxononanoate synthase (EC 2.3.1.47). Genes: bioF (EZJ58_2018, A0A4V2Q2S7)
  6-carboxyhexanoyl-[ACP] + L-alanine + H(+) = (8S)-8-amino-7-oxononanoate + holo-[ACP] + CO2 [RHEA:42288]
Member: pimeloyl-[acyl-carrier protein] methyl ester esterase (EC 3.1.1.85). Genes: bioH (EZJ58_3154, A0A4R1NGS4)
  6-carboxyhexanoyl-[ACP] methyl ester + H2O = 6-carboxyhexanoyl-[ACP] + methanol + H(+) [RHEA:42700]
